Glycerophospholipid metabolism in Desulfotignum balticum DSM 7044
Subsystem of EMBL GEMs Desulfotignum balticum DSM 7044, a genome-scale metabolic model of Desulfotignum balticum DSM 7044. It holds 110 reactions and 16 genes.
The model file names no subsystems; reactions are grouped by the subsystem or pathway that their identifiers have in BiGG, VMH, KEGG or MetaCyc, so a group may be only a fragment of its pathway.

reaction | equation | compartment | EC | gene rule | PMID
ACPPAT140: Acyl-(acyl carrier protein):phosphate acyltransferase (C14:0) | H+ + Myristoyl-ACP (n-C14:0ACP) + Phosphate => Acyl carrier protein + Tetradecanoyl-phosphate (n-C14:0) | cytosol | - | - | -
APH140: Acylphosphatase (C14:0) | H2O + Tetradecanoyl-phosphate (n-C14:0) => 2 H+ + Phosphate + Tetradecanoate (n-C14:0) | cytosol | - | WP_024334350.1 | -
ACPPAT160: Acyl-(acyl carrier protein):phosphate acyltransferase (C16:0) | H+ + Palmitoyl-ACP (n-C16:0ACP) + Phosphate => Acyl carrier protein + Hexadecanoyl-phosphate (n-C16:0) | cytosol | - | - | -
APH160: Acylphosphatase (C16:0) | H2O + Hexadecanoyl-phosphate (n-C16:0) => 2 H+ + Hexadecanoate (n-C16:0) + Phosphate | cytosol | - | WP_024334350.1 | -
ACPPAT161: Acyl-(acyl carrier protein):phosphate acyltransferase (C16:1) | H+ + Cis-hexadec-9-enoyl-[acyl-carrier protein] (n-C16:1) + Phosphate => Acyl carrier protein + Hexadecanoyl-phosphate (n-C16:1) | cytosol | - | - | -
APH161: Acylphosphatase (C16:1) | H2O + Hexadecanoyl-phosphate (n-C16:1) => 2 H+ + Hexadecenoate (n-C16:1) + Phosphate | cytosol | - | WP_024334350.1 | -
ALR4x: Aldose reductase (acetol) | Acetol + H+ + NADH => (R)-Propane-1,2-diol + NAD+ | cytosol | - | - | -
GPDDA2: Glycerophosphodiester phosphodiesterase (Glycerophosphoethanolamine) | Sn-Glycero-3-phosphoethanolamine + H2O => Ethanolamine + Glycerol 3-phosphate + H+ | cytosol | 3.1.4.46 | WP_024333048.1 or WP_024334614.1 | -
G3PAT120: Glycerol-3-phosphate acyltransferase (C12:0) | Dodecanoyl-ACP (n-C12:0ACP) + Glycerol 3-phosphate => 1-dodecanoyl-sn-glycerol 3-phosphate + Acyl carrier protein | cytosol | 2.3.1.15 | WP_024334978.1 or (WP_006967155.1 and WP_024334978.1) | -
AGPAT120: 1-tetradecanoyl-sn-glycerol 3-phosphate O-acyltransferase (n-C12:0) | 1-dodecanoyl-sn-glycerol 3-phosphate + Dodecanoyl-ACP (n-C12:0ACP) => Acyl carrier protein + 1,2-didodecanoyl-sn-glycerol 3-phosphate | cytosol | 2.3.1.51 | WP_024334027.1 | -
DASYN120: CDP-diacylglycerol synthetase (n-C12:0) | CTP + H+ + 1,2-didodecanoyl-sn-glycerol 3-phosphate => CDP-1,2-didodecanoylglycerol + Diphosphate | cytosol | 2.7.7.41 | WP_024334074.1 | -
PGSA120: Phosphatidylglycerol synthase (n-C12:0) | CDP-1,2-didodecanoylglycerol + Glycerol 3-phosphate => CMP + H+ + Phosphatidylglycerophosphate (didodecanoyl, n-C12:0) | cytosol | 2.7.8.5 | - | -
PGPP120: Phosphatidylglycerol phosphate phosphatase (n-C14:0) | H2O + Phosphatidylglycerophosphate (didodecanoyl, n-C12:0) => Phosphatidylglycerol (didodecanoyl, n-C12:0) + Phosphate | cytosol | 3.1.3.27 | WP_006966313.1 | -
PSSA120: Phosphatidylserine syntase (n-C12:0) | CDP-1,2-didodecanoylglycerol + L-Serine => CMP + H+ + Phosphatidylserine (didodecanoyl, n-C12:0) | cytosol | 2.7.8.8 | WP_024335238.1 | -
PSD120: Phosphatidylserine decarboxylase (n-C12:0) | H+ + Phosphatidylserine (didodecanoyl, n-C12:0) => CO2 + Phosphatidylethanolamine (didodecanoyl, n-C12:0) | cytosol | 4.1.1.65 | WP_024335055.1 or WP_024336508.1 | -
G3PAT140: Glycerol-3-phosphate acyltransferase (C14:0) | Glycerol 3-phosphate + Myristoyl-ACP (n-C14:0ACP) => 1-tetradecanoyl-sn-glycerol 3-phosphate + Acyl carrier protein | cytosol | 2.3.1.15 | WP_024334978.1 or (WP_006967155.1 and WP_024334978.1) | -
AGPAT140: 1-tetradecanoyl-sn-glycerol 3-phosphate O-acyltransferase (n-C14:0) | 1-tetradecanoyl-sn-glycerol 3-phosphate + Myristoyl-ACP (n-C14:0ACP) => Acyl carrier protein + 1,2-ditetradecanoyl-sn-glycerol 3-phosphate | cytosol | 2.3.1.51 | WP_024334027.1 | -
DASYN140: CDP-diacylglycerol synthetase (n-C14:0) | CTP + H+ + 1,2-ditetradecanoyl-sn-glycerol 3-phosphate => CDP-1,2-ditetradecanoylglycerol + Diphosphate | cytosol | 2.7.7.41 | WP_024334074.1 | -
PGSA140: Phosphatidylglycerol synthase (n-C14:0) | CDP-1,2-ditetradecanoylglycerol + Glycerol 3-phosphate => CMP + H+ + Phosphatidylglycerophosphate (ditetradecanoyl, n-C14:0) | cytosol | - | - | -
PGPP140: Phosphatidylglycerol phosphate phosphatase (n-C14:0) | H2O + Phosphatidylglycerophosphate (ditetradecanoyl, n-C14:0) => Phosphatidylglycerol (ditetradecanoyl, n-C14:0) + Phosphate | cytosol | - | WP_006966313.1 | -
PSSA140: Phosphatidylserine syntase (n-C14:0) | CDP-1,2-ditetradecanoylglycerol + L-Serine => CMP + H+ + Phosphatidylserine (ditetradecanoyl, n-C14:0) | cytosol | - | WP_024335238.1 | -
PSD140: Phosphatidylserine decarboxylase (n-C14:0) | H+ + Phosphatidylserine (ditetradecanoyl, n-C14:0) => CO2 + Phosphatidylethanolamine (ditetradecanoyl, n-C14:0) | cytosol | - | WP_024335055.1 or WP_024336508.1 | -
G3PAT141: Glycerol-3-phosphate acyltransferase (C14:1) | Glycerol 3-phosphate + Cis-tetradec-7-enoyl-[acyl-carrier protein] (n-C14:1) => 1-tetradec-7-enoyl-sn-glycerol 3-phosphate + Acyl carrier protein | cytosol | 2.3.1.15 | WP_024334978.1 or (WP_006967155.1 and WP_024334978.1) | -
AGPAT141: 1-tetradec-7-enoyl-sn-glycerol 3-phosphate O-acyltransferase (n-C14:1) | 1-tetradec-7-enoyl-sn-glycerol 3-phosphate + Cis-tetradec-7-enoyl-[acyl-carrier protein] (n-C14:1) => Acyl carrier protein + 1,2-ditetradec-7-enoyl-sn-glycerol 3-phosphate | cytosol | 2.3.1.51 | WP_024334027.1 | -
DASYN141: CDP-diacylglycerol synthetase (n-C14:1) | CTP + H+ + 1,2-ditetradec-7-enoyl-sn-glycerol 3-phosphate => CDP-1,2-ditetradec-7-enoylglycerol + Diphosphate | cytosol | 2.7.7.41 | WP_024334074.1 | -
PGSA141: Phosphatidylglycerol synthase (n-C14:1) | CDP-1,2-ditetradec-7-enoylglycerol + Glycerol 3-phosphate => CMP + H+ + Phosphatidylglycerophosphate (ditetradec-7-enoyl, n-C14:1) | cytosol | - | - | -
PGPP141: Phosphatidylglycerol phosphate phosphatase (n-C14:1) | H2O + Phosphatidylglycerophosphate (ditetradec-7-enoyl, n-C14:1) => Phosphatidylglycerol (ditetradec-7-enoyl, n-C14:1) + Phosphate | cytosol | - | WP_006966313.1 | -
PSSA141: Phosphatidylserine syntase (n-C14:1) | CDP-1,2-ditetradec-7-enoylglycerol + L-Serine => CMP + H+ + Phosphatidylserine (ditetradec-7-enoyl, n-C14:1) | cytosol | - | WP_024335238.1 | -
PSD141: Phosphatidylserine decarboxylase (n-C14:1) | H+ + Phosphatidylserine (ditetradec-7-enoyl, n-C14:1) => CO2 + Phosphatidylethanolamine (ditetradec-7-enoyl, n-C14:1) | cytosol | - | WP_024335055.1 or WP_024336508.1 | -
G3PAT160: Glycerol-3-phosphate acyltransferase (C16:0) | Glycerol 3-phosphate + Palmitoyl-ACP (n-C16:0ACP) => 1-hexadecanoyl-sn-glycerol 3-phosphate + Acyl carrier protein | cytosol | 2.3.1.15 | WP_024334978.1 or (WP_006967155.1 and WP_024334978.1) | -
AGPAT160: 1-hexadecanoyl-sn-glycerol 3-phosphate O-acyltransferase (n-C16:0) | 1-hexadecanoyl-sn-glycerol 3-phosphate + Palmitoyl-ACP (n-C16:0ACP) => Acyl carrier protein + 1,2-dihexadecanoyl-sn-glycerol 3-phosphate | cytosol | 2.3.1.51 | WP_024334027.1 | -
DASYN160: CDP-diacylglycerol synthetase (n-C16:0) | CTP + H+ + 1,2-dihexadecanoyl-sn-glycerol 3-phosphate => CDP-1,2-dihexadecanoylglycerol + Diphosphate | cytosol | 2.7.7.41 | WP_024334074.1 | -
PGSA160: Phosphatidylglycerol synthase (n-C16:0) | CDP-1,2-dihexadecanoylglycerol + Glycerol 3-phosphate => CMP + H+ + Phosphatidylglycerophosphate (dihexadecanoyl, n-C16:0) | cytosol | 2.7.8.5 | - | -
PGPP160: Phosphatidylglycerol phosphate phosphatase (n-C16:0) | H2O + Phosphatidylglycerophosphate (dihexadecanoyl, n-C16:0) => Phosphatidylglycerol (dihexadecanoyl, n-C16:0) + Phosphate | cytosol | 3.1.3.27 | WP_006966313.1 | -
PSSA160: Phosphatidylserine syntase (n-C16:0) | CDP-1,2-dihexadecanoylglycerol + L-Serine => CMP + H+ + Phosphatidylserine (dihexadecanoyl, n-C16:0) | cytosol | 2.7.8.8 | WP_024335238.1 | -
PSD160: Phosphatidylserine decarboxylase (n-C16:0) | H+ + Phosphatidylserine (dihexadecanoyl, n-C16:0) => CO2 + Phosphatidylethanolamine (dihexadecanoyl, n-C16:0) | cytosol | 4.1.1.65 | WP_024335055.1 or WP_024336508.1 | -
G3PAT161: Glycerol-3-phosphate acyltransferase (C16:1) | Glycerol 3-phosphate + Cis-hexadec-9-enoyl-[acyl-carrier protein] (n-C16:1) => 1-hexadec-9-enoyl-sn-glycerol 3-phosphate + Acyl carrier protein | cytosol | 2.3.1.15 | WP_024334978.1 or (WP_006967155.1 and WP_024334978.1) | -
AGPAT161: 1-hexadec-7-enoyl-sn-glycerol 3-phosphate O-acyltransferase (n-C16:1) | 1-hexadec-9-enoyl-sn-glycerol 3-phosphate + Cis-hexadec-9-enoyl-[acyl-carrier protein] (n-C16:1) => Acyl carrier protein + 1,2-dihexadec-9-enoyl-sn-glycerol 3-phosphate | cytosol | 2.3.1.51 | WP_024334027.1 | -
DASYN161: CDP-diacylglycerol synthetase (n-C16:1) | CTP + H+ + 1,2-dihexadec-9-enoyl-sn-glycerol 3-phosphate => CDP-1,2-dihexadec-9-enoylglycerol + Diphosphate | cytosol | 2.7.7.41 | WP_024334074.1 | -
PGSA161: Phosphatidylglycerol synthase (n-C16:1) | CDP-1,2-dihexadec-9-enoylglycerol + Glycerol 3-phosphate => CMP + H+ + Phosphatidylglycerophosphate (dihexadec-9-enoyl, n-C16:1) | cytosol | 2.7.8.5 | - | -
PGPP161: Phosphatidylglycerol phosphate phosphatase (n-C16:1) | H2O + Phosphatidylglycerophosphate (dihexadec-9-enoyl, n-C16:1) => Phosphatidylglycerol (dihexadec-9-enoyl, n-C16:1) + Phosphate | cytosol | 3.1.3.27 | WP_006966313.1 | -
PSSA161: Phosphatidylserine syntase (n-C16:1) | CDP-1,2-dihexadec-9-enoylglycerol + L-Serine => CMP + H+ + Phosphatidylserine (dihexadec-9-enoyl, n-C16:1) | cytosol | 2.7.8.8 | WP_024335238.1 | -
PSD161: Phosphatidylserine decarboxylase (n-C16:1) | H+ + Phosphatidylserine (dihexadec-9-enoyl, n-C16:1) => CO2 + Phosphatidylethanolamine (dihexadec-9enoyl, n-C16:1) | cytosol | 4.1.1.65 | WP_024335055.1 or WP_024336508.1 | -
G3PAT180: Glycerol-3-phosphate acyltransferase (C18:0) | Glycerol 3-phosphate + Octadecanoyl-ACP (n-C18:0ACP) => 1-octadecanoyl-sn-glycerol 3-phosphate + Acyl carrier protein | cytosol | 2.3.1.15 | WP_024334978.1 or (WP_006967155.1 and WP_024334978.1) | -
AGPAT180: 1-octadecanoyl-sn-glycerol 3-phosphate O-acyltransferase (n-C18:0) | 1-octadecanoyl-sn-glycerol 3-phosphate + Octadecanoyl-ACP (n-C18:0ACP) => Acyl carrier protein + 1,2-dioctadecanoyl-sn-glycerol 3-phosphate | cytosol | 2.3.1.51 | WP_024334027.1 | -
DASYN180: CDP-diacylglycerol synthetase (n-C18:0) | CTP + H+ + 1,2-dioctadecanoyl-sn-glycerol 3-phosphate => CDP-1,2-dioctadecanoylglycerol + Diphosphate | cytosol | 2.7.7.41 | WP_024334074.1 | -
PGSA180: Phosphatidylglycerol synthase (n-C18:0) | CDP-1,2-dioctadecanoylglycerol + Glycerol 3-phosphate => CMP + H+ + Phosphatidylglycerophosphate (dioctadecanoyl, n-C18:0) | cytosol | 2.7.8.5 | - | -
PGPP180: Phosphatidylglycerol phosphate phosphatase (n-C18:0) | H2O + Phosphatidylglycerophosphate (dioctadecanoyl, n-C18:0) => Phosphatidylglycerol (dioctadecanoyl, n-C18:0) + Phosphate | cytosol | 3.1.3.27 | WP_006966313.1 | -
PSSA180: Phosphatidylserine syntase (n-C18:0) | CDP-1,2-dioctadecanoylglycerol + L-Serine => CMP + H+ + Phosphatidylserine (dioctadecanoyl, n-C18:0) | cytosol | 2.7.8.8 | WP_024335238.1 | -
PSD180: Phosphatidylserine decarboxylase (n-C18:0) | H+ + Phosphatidylserine (dioctadecanoyl, n-C18:0) => CO2 + Phosphatidylethanolamine (dioctadecanoyl, n-C18:0) | cytosol | 4.1.1.65 | WP_024335055.1 or WP_024336508.1 | -
G3PAT181: Glycerol-3-phosphate acyltransferase (C18:1) | Glycerol 3-phosphate + Cis-octadec-11-enoyl-[acyl-carrier protein] (n-C18:1) => 1-octadec-11-enoyl-sn-glycerol 3-phosphate + Acyl carrier protein | cytosol | 2.3.1.15 | WP_024334978.1 or (WP_006967155.1 and WP_024334978.1) | -
AGPAT181: 1-octadec-7-enoyl-sn-glycerol 3-phosphate O-acyltransferase (n-C18:1) | 1-octadec-11-enoyl-sn-glycerol 3-phosphate + Cis-octadec-11-enoyl-[acyl-carrier protein] (n-C18:1) => Acyl carrier protein + 1,2-dioctadec-11-enoyl-sn-glycerol 3-phosphate | cytosol | 2.3.1.51 | WP_024334027.1 | -
DASYN181: CDP-diacylglycerol synthetase (n-C18:1) | CTP + H+ + 1,2-dioctadec-11-enoyl-sn-glycerol 3-phosphate => CDP-1,2-dioctadec-11-enoylglycerol + Diphosphate | cytosol | 2.7.7.41 | WP_024334074.1 | -
PGSA181: Phosphatidylglycerol synthase (n-C18:1) | CDP-1,2-dioctadec-11-enoylglycerol + Glycerol 3-phosphate => CMP + H+ + Phosphatidylglycerophosphate (dioctadec-11-enoyl, n-C18:1) | cytosol | 2.7.8.5 | - | -
PGPP181: Phosphatidylglycerol phosphate phosphatase (n-C18:1) | H2O + Phosphatidylglycerophosphate (dioctadec-11-enoyl, n-C18:1) => Phosphatidylglycerol (dioctadec-11-enoyl, n-C18:1) + Phosphate | cytosol | 3.1.3.27 | WP_006966313.1 | -
PSSA181: Phosphatidylserine syntase (n-C18:1) | CDP-1,2-dioctadec-11-enoylglycerol + L-Serine => CMP + H+ + Phosphatidylserine (dioctadec-11-enoyl, n-C18:1) | cytosol | 2.7.8.8 | WP_024335238.1 | -
PSD181: Phosphatidylserine decarboxylase (n-C18:1) | H+ + Phosphatidylserine (dioctadec-11-enoyl, n-C18:1) => CO2 + Phosphatidylethanolamine (dioctadec-11-enoyl, n-C18:1) | cytosol | 4.1.1.65 | WP_024335055.1 or WP_024336508.1 | -
G3PD1: Glycerol-3-phosphate dehydrogenase (NAD) | Glycerol 3-phosphate + NAD+ <=> Dihydroxyacetone phosphate + H+ + NADH | cytosol | 1.1.1.94 | WP_024334377.1 or WP_024335282.1 | -
GPDDA4: Glycerophosphodiester phosphodiesterase (Glycerophosphoglycerol) | Glycerophosphoglycerol + H2O => Glycerol + Glycerol 3-phosphate + H+ | cytosol | 3.1.4.46 | WP_024333048.1 or WP_024334614.1 | -
PGPP120pp: Phosphatidylglycerol phosphate phosphatase (periplasm, n-C14:0) | H2O + Phosphatidylglycerophosphate (didodecanoyl, n-C12:0) => Phosphatidylglycerol (didodecanoyl, n-C12:0) + Phosphate | periplasm | 3.1.3.27 | WP_006966313.1 | -
CLPNS120pp: Cardiolipin synthase (periplasmic, n-C12:0) | 2 Phosphatidylglycerol (didodecanoyl, n-C12:0) <=> Cardiolipin (tetradodecanoyl, n-C12:0) + Glycerol | periplasm | - | WP_024336780.1 or WP_051147904.1 | -
CLPNH120pp: Cardiolipin hydrolase (periplasm, n-C12:0) | Cardiolipin (tetradodecanoyl, n-C12:0) + H2O => H+ + 1,2-didodecanoyl-sn-glycerol 3-phosphate + Phosphatidylglycerol (didodecanoyl, n-C12:0) | periplasm | - | - | -
PLIPA2A120pp: Phospholipase A2 (phosphatidate, n-C12:0) (periplasm) | H2O + 1,2-didodecanoyl-sn-glycerol 3-phosphate => 1-dodecanoyl-sn-glycerol 3-phosphate + Dodecanoate (n-C12:0) + H+ | periplasm | 3.1.1.4 | - | -
LPLIPAL1A120pp: Lysophospholipase L1 (2-acylglycerophosphotidate, n-C12:0) (periplasm) | 1-dodecanoyl-sn-glycerol 3-phosphate + H2O => Dodecanoate (n-C12:0) + Glycerol 3-phosphate + H+ | periplasm | 3.1.1.5 | WP_029725662.1 | -
CLPNS140pp: Cardiolipin synthase (periplasmic, n-C14:0) | 2 Phosphatidylglycerol (ditetradecanoyl, n-C14:0) <=> Cardiolipin (tetratetradecanoyl, n-C14:0) + Glycerol | periplasm | - | WP_024336780.1 or WP_051147904.1 | -
CLPNH140pp: Cardiolipin hydrolase (periplasm, n-C14:0) | Cardiolipin (tetratetradecanoyl, n-C14:0) + H2O => H+ + 1,2-ditetradecanoyl-sn-glycerol 3-phosphate + Phosphatidylglycerol (ditetradecanoyl, n-C14:0) | periplasm | - | - | -
PLIPA2A140pp: Phospholipase A2 (phosphatidate, n-C14:0) (periplasm) | H2O + 1,2-ditetradecanoyl-sn-glycerol 3-phosphate => 1-tetradecanoyl-sn-glycerol 3-phosphate + H+ + Tetradecanoate (n-C14:0) | periplasm | 3.1.1.4 | - | -
LPLIPAL1A140pp: Lysophospholipase L1 (2-acylglycerophosphotidate, n-C14:0) (periplasm) | 1-tetradecanoyl-sn-glycerol 3-phosphate + H2O => Glycerol 3-phosphate + H+ + Tetradecanoate (n-C14:0) | periplasm | 3.1.1.5 | WP_029725662.1 | -
CLPNS141pp: Cardiolipin synthase (periplasmic, n-C14:1) | 2 Phosphatidylglycerol (ditetradec-7-enoyl, n-C14:1) <=> Cardiolipin (tetratetradec-7-enoyl, n-C14:1) + Glycerol | periplasm | - | WP_024336780.1 or WP_051147904.1 | -
CLPNH141pp: Cardiolipin hydrolase (periplasm, n-C14:1) | Cardiolipin (tetratetradec-7-enoyl, n-C14:1) + H2O => H+ + 1,2-ditetradec-7-enoyl-sn-glycerol 3-phosphate + Phosphatidylglycerol (ditetradec-7-enoyl, n-C14:1) | periplasm | - | - | -
PLIPA2A141pp: Phospholipase A2 (phosphatidate, n-C14:1) (periplasm) | H2O + 1,2-ditetradec-7-enoyl-sn-glycerol 3-phosphate => 1-tetradec-7-enoyl-sn-glycerol 3-phosphate + H+ + Tetradecenoate (n-C14:1) | periplasm | 3.1.1.4 | - | -
LPLIPAL1A141pp: Lysophospholipase L1 (2-acylglycerophosphotidate, n-C14:1) (periplasm) | 1-tetradec-7-enoyl-sn-glycerol 3-phosphate + H2O => Glycerol 3-phosphate + H+ + Tetradecenoate (n-C14:1) | periplasm | 3.1.1.5 | WP_029725662.1 | -
CLPNS160pp: Cardiolipin synthase (periplasmic, n-C16:0) | 2 Phosphatidylglycerol (dihexadecanoyl, n-C16:0) <=> Cardiolipin (tetrahexadecanoyl, n-C16:0) + Glycerol | periplasm | - | WP_024336780.1 or WP_051147904.1 | -
CLPNH160pp: Cardiolipin hydrolase (periplasm, n-C16:0) | Cardiolipin (tetrahexadecanoyl, n-C16:0) + H2O => H+ + 1,2-dihexadecanoyl-sn-glycerol 3-phosphate + Phosphatidylglycerol (dihexadecanoyl, n-C16:0) | periplasm | - | - | -
PLIPA2A160pp: Phospholipase A2 (phosphatidate, n-C16:0) (periplasm) | H2O + 1,2-dihexadecanoyl-sn-glycerol 3-phosphate => 1-hexadecanoyl-sn-glycerol 3-phosphate + H+ + Hexadecanoate (n-C16:0) | periplasm | 3.1.1.4 | - | -
LPLIPAL1A160pp: Lysophospholipase L1 (2-acylglycerophosphotidate, n-C16:0) (periplasm) | 1-hexadecanoyl-sn-glycerol 3-phosphate + H2O => Glycerol 3-phosphate + H+ + Hexadecanoate (n-C16:0) | periplasm | 3.1.1.5 | WP_029725662.1 | -
CLPNS161pp: Cardiolipin synthase (periplasmic, n-C16:1) | 2 Phosphatidylglycerol (dihexadec-9-enoyl, n-C16:1) <=> Cardiolipin (tetrahexadec-9-enoyl, n-C16:1) + Glycerol | periplasm | - | WP_024336780.1 or WP_051147904.1 | -
CLPNH161pp: Cardiolipin hydrolase (periplasm, n-C16:1) | Cardiolipin (tetrahexadec-9-enoyl, n-C16:1) + H2O => H+ + 1,2-dihexadec-9-enoyl-sn-glycerol 3-phosphate + Phosphatidylglycerol (dihexadec-9-enoyl, n-C16:1) | periplasm | - | - | -
PLIPA2A161pp: Phospholipase A2 (phosphatidate, n-C16:1) (periplasm) | H2O + 1,2-dihexadec-9-enoyl-sn-glycerol 3-phosphate => 1-hexadec-9-enoyl-sn-glycerol 3-phosphate + H+ + Hexadecenoate (n-C16:1) | periplasm | - | - | -
LPLIPAL1A161pp: Lysophospholipase L1 (2-acylglycerophosphotidate, n-C16:1) (periplasm) | 1-hexadec-9-enoyl-sn-glycerol 3-phosphate + H2O => Glycerol 3-phosphate + H+ + Hexadecenoate (n-C16:1) | periplasm | - | WP_029725662.1 | -
CLPNS180pp: Cardiolipin synthase (periplasmic, n-C18:0) | 2 Phosphatidylglycerol (dioctadecanoyl, n-C18:0) <=> Cardiolipin (tetraoctadecanoyl, n-C18:0) + Glycerol | periplasm | - | WP_024336780.1 or WP_051147904.1 | -
CLPNH180pp: Cardiolipin hydrolase (periplasm, n-C18:0) | Cardiolipin (tetraoctadecanoyl, n-C18:0) + H2O => H+ + 1,2-dioctadecanoyl-sn-glycerol 3-phosphate + Phosphatidylglycerol (dioctadecanoyl, n-C18:0) | periplasm | - | - | -
PLIPA2A180pp: Phospholipase A2 (phosphatidate, n-C18:0) (periplasm) | H2O + 1,2-dioctadecanoyl-sn-glycerol 3-phosphate => 1-octadecanoyl-sn-glycerol 3-phosphate + H+ + Octadecanoate (n-C18:0) | periplasm | 3.1.1.4 | - | -
LPLIPAL1A180pp: Lysophospholipase L1 (2-acylglycerophosphotidate, n-C18:0) (periplasm) | 1-octadecanoyl-sn-glycerol 3-phosphate + H2O => Glycerol 3-phosphate + H+ + Octadecanoate (n-C18:0) | periplasm | 3.1.1.5 | WP_029725662.1 | -
PLIPA2G180pp: Phospholipase A2 (phosphatidylglycerol, n-C18:0) (periplasm) | H2O + Phosphatidylglycerol (dioctadecanoyl, n-C18:0) => 1-Acyl-sn-glycero-3-phosphoglycerol (n-C18:0) + H+ + Octadecanoate (n-C18:0) | periplasm | - | - | -
LPLIPAL1G180pp: Lysophospholipase L1 (2-acylglycerophosphoglycerol, n-C18:0) (periplasm) | 1-Acyl-sn-glycero-3-phosphoglycerol (n-C18:0) + H2O => Glycerophosphoglycerol + H+ + Octadecanoate (n-C18:0) | periplasm | - | WP_029725662.1 | -
CLPNS181pp: Cardiolipin synthase (periplasmic, n-C18:1) | 2 Phosphatidylglycerol (dioctadec-11-enoyl, n-C18:1) <=> Cardiolipin (tetraoctadec-11-enoyl, n-C18:1) + Glycerol | periplasm | - | WP_024336780.1 or WP_051147904.1 | -
CLPNH181pp: Cardiolipin hydrolase (periplasm, n-C18:1) | Cardiolipin (tetraoctadec-11-enoyl, n-C18:1) + H2O => H+ + 1,2-dioctadec-11-enoyl-sn-glycerol 3-phosphate + Phosphatidylglycerol (dioctadec-11-enoyl, n-C18:1) | periplasm | - | - | -
PLIPA2A181pp: Phospholipase A2 (phosphatidate, n-C18:1) (periplasm) | H2O + 1,2-dioctadec-11-enoyl-sn-glycerol 3-phosphate => 1-octadec-11-enoyl-sn-glycerol 3-phosphate + H+ + Octadecenoate (n-C18:1) | periplasm | - | - | -
LPLIPAL1A181pp: Lysophospholipase L1 (2-acylglycerophosphotidate, n-C18:1) (periplasm) | 1-octadec-11-enoyl-sn-glycerol 3-phosphate + H2O => Glycerol 3-phosphate + H+ + Octadecenoate (n-C18:1) | periplasm | - | WP_029725662.1 | -
PGPP140pp: Phosphatidylglycerol phosphate phosphatase (periplasm, n-C14:0) | H2O + Phosphatidylglycerophosphate (ditetradecanoyl, n-C14:0) => Phosphatidylglycerol (ditetradecanoyl, n-C14:0) + Phosphate | periplasm | - | WP_006966313.1 | -
PGPP141pp: Phosphatidylglycerol phosphate phosphatase (periplasm, n-C14:1) | H2O + Phosphatidylglycerophosphate (ditetradec-7-enoyl, n-C14:1) => Phosphatidylglycerol (ditetradec-7-enoyl, n-C14:1) + Phosphate | periplasm | - | WP_006966313.1 | -
PGPP160pp: Phosphatidylglycerol phosphate phosphatase (periplasm, n-C16:0) | H2O + Phosphatidylglycerophosphate (dihexadecanoyl, n-C16:0) => Phosphatidylglycerol (dihexadecanoyl, n-C16:0) + Phosphate | periplasm | 3.1.3.27 | WP_006966313.1 | -
PGPP161pp: Phosphatidylglycerol phosphate phosphatase (periplasm, n-C16:1) | H2O + Phosphatidylglycerophosphate (dihexadec-9-enoyl, n-C16:1) => Phosphatidylglycerol (dihexadec-9-enoyl, n-C16:1) + Phosphate | periplasm | 3.1.3.27 | WP_006966313.1 | -
PGPP180pp: Phosphatidylglycerol phosphate phosphatase (periplasm, n-C18:0) | H2O + Phosphatidylglycerophosphate (dioctadecanoyl, n-C18:0) => Phosphatidylglycerol (dioctadecanoyl, n-C18:0) + Phosphate | periplasm | 3.1.3.27 | WP_006966313.1 | -
PGPP181pp: Phosphatidylglycerol phosphate phosphatase (periplasm, n-C18:1) | H2O + Phosphatidylglycerophosphate (dioctadec-11-enoyl, n-C18:1) => Phosphatidylglycerol (dioctadec-11-enoyl, n-C18:1) + Phosphate | periplasm | 3.1.3.27 | WP_006966313.1 | -
PLIPA2E120pp: Phospholipase A2 (phosphatidylethanolamine, n-C12:0) (periplasm) | H2O + Phosphatidylethanolamine (didodecanoyl, n-C12:0) => 1-Acyl-sn-glycero-3-phosphoethanolamine (n-C12:0) + Dodecanoate (n-C12:0) + H+ | periplasm | - | - | -
LPLIPAL1E120pp: Lysophospholipase L1 (2-acylglycerophosphoethanolamine, n-C12:0) (periplasm) | 1-Acyl-sn-glycero-3-phosphoethanolamine (n-C12:0) + H2O => Dodecanoate (n-C12:0) + Sn-Glycero-3-phosphoethanolamine + H+ | periplasm | - | WP_029725662.1 | -
PLIPA2E140pp: Phospholipase A2 (phosphatidylethanolamine, n-C14:0) (periplasm) | H2O + Phosphatidylethanolamine (ditetradecanoyl, n-C14:0) => 1-Acyl-sn-glycero-3-phosphoethanolamine (n-C14:0) + H+ + Tetradecanoate (n-C14:0) | periplasm | - | - | -
LPLIPAL1E140pp: Lysophospholipase L1 (2-acylglycerophosphoethanolamine, n-C14:0) (periplasm) | 1-Acyl-sn-glycero-3-phosphoethanolamine (n-C14:0) + H2O => Sn-Glycero-3-phosphoethanolamine + H+ + Tetradecanoate (n-C14:0) | periplasm | - | WP_029725662.1 | -
PLIPA2E141pp: Phospholipase A2 (phosphatidylethanolamine, n-C14:1) (periplasm) | H2O + Phosphatidylethanolamine (ditetradec-7-enoyl, n-C14:1) => 1-Acyl-sn-glycero-3-phosphoethanolamine (n-C14:1) + H+ + Tetradecenoate (n-C14:1) | periplasm | - | - | -
LPLIPAL1E141pp: Lysophospholipase L1 (2-acylglycerophosphoethanolamine, n-C14:1) (periplasm) | 1-Acyl-sn-glycero-3-phosphoethanolamine (n-C14:1) + H2O => Sn-Glycero-3-phosphoethanolamine + H+ + Tetradecenoate (n-C14:1) | periplasm | - | WP_029725662.1 | -
PLIPA2E160pp: Phospholipase A2 (phosphatidylethanolamine, n-C16:0) (periplasm) | H2O + Phosphatidylethanolamine (dihexadecanoyl, n-C16:0) => 1-Acyl-sn-glycero-3-phosphoethanolamine (n-C16:0) + H+ + Hexadecanoate (n-C16:0) | periplasm | - | - | -
LPLIPAL1E160pp: Lysophospholipase L1 (2-acylglycerophosphoethanolamine, n-C16:0) (periplasm) | 1-Acyl-sn-glycero-3-phosphoethanolamine (n-C16:0) + H2O => Sn-Glycero-3-phosphoethanolamine + H+ + Hexadecanoate (n-C16:0) | periplasm | - | WP_029725662.1 | -
PLIPA2E161pp: Phospholipase A2 (phosphatidylethanolamine, n-C16:1) (periplasm) | H2O + Phosphatidylethanolamine (dihexadec-9enoyl, n-C16:1) => 1-Acyl-sn-glycero-3-phosphoethanolamine (n-C16:1) + H+ + Hexadecenoate (n-C16:1) | periplasm | - | - | -
LPLIPAL1E161pp: Lysophospholipase L1 (2-acylglycerophosphoethanolamine, n-C16:1) (periplasm) | 1-Acyl-sn-glycero-3-phosphoethanolamine (n-C16:1) + H2O => Sn-Glycero-3-phosphoethanolamine + H+ + Hexadecenoate (n-C16:1) | periplasm | - | WP_029725662.1 | -
PLIPA2E180pp: Phospholipase A2 (phosphatidylethanolamine, n-C18:0) (periplasm) | H2O + Phosphatidylethanolamine (dioctadecanoyl, n-C18:0) => 1-Acyl-sn-glycero-3-phosphoethanolamine (n-C18:0) + H+ + Octadecanoate (n-C18:0) | periplasm | - | - | -
LPLIPAL1E180pp: Lysophospholipase L1 (2-acylglycerophosphoethanolamine, n-C18:0) (periplasm) | 1-Acyl-sn-glycero-3-phosphoethanolamine (n-C18:0) + H2O => Sn-Glycero-3-phosphoethanolamine + H+ + Octadecanoate (n-C18:0) | periplasm | - | WP_029725662.1 | -
PLIPA2E181pp: Phospholipase A2 (phosphatidylethanolamine, n-C18:1) (periplasm) | H2O + Phosphatidylethanolamine (dioctadec-11-enoyl, n-C18:1) => 1-Acyl-sn-glycero-3-phosphoethanolamine (n-C18:1) + H+ + Octadecenoate (n-C18:1) | periplasm | - | - | -
LPLIPAL1E181pp: Lysophospholipase L1 (2-acylglycerophosphoethanolamine, n-C18:1) (periplasm) | 1-Acyl-sn-glycero-3-phosphoethanolamine (n-C18:1) + H2O => Sn-Glycero-3-phosphoethanolamine + H+ + Octadecenoate (n-C18:1) | periplasm | - | WP_029725662.1 | -